Ligases: forming carbon-nitrogen bonds (EC 6.3) in the metabolic network rhea_CAMJE of Campylobacter jejuni subsp. jejuni serotype O:2 (strain ATCC 700819 / NCTC 11168)

- pantoate--beta-alanine ligase (AMP-forming): diphosphate + AMP + H(+) + (R)-pantothenate <=> ATP + beta-alanine + (R)-pantoate [generic compartment 1]. Genes: panC. EC 6.3.2.1
- UDP-N-acetylmuramate--L-alanine ligase: L-alanine + UDP-N-acetyl-alpha-D-muramate + ATP <=> ADP + H(+) + UDP-N-acetyl-alpha-D-muramoyl-L-alanine + phosphate [generic compartment 1]. Genes: murC. EC 6.3.2.8
- asparaginyl-tRNA synthase (glutamine-hydrolyzing): L-aspartyl-tRNA(Asn) + ATP + L-glutamine + H2O <=> ADP + L-glutamate + L-Asparaginyl-tRNA(Asn) + phosphate [generic compartment 1]. Genes: gatB or gatC. EC 6.3.5.6
- phosphoribosylformylglycinamidine synthase: N(2)-formyl-N(1)-(5-phospho-beta-D-ribosyl)glycinamide + ATP + L-glutamine + H2O <=> ADP + 2-formamido-N(1)-(5-O-phospho-beta-D-ribosyl)acetamidine + H(+) + L-glutamate + phosphate [generic compartment 1]. Genes: purQ or purL. EC 6.3.5.3
- glutaminyl-tRNA synthase (glutamine-hydrolyzing): L-glutamyl-tRNA(Gln) + ATP + L-glutamine + H2O <=> ADP + L-glutamate + L-Glutaminyl-tRNA(Gln) + phosphate [generic compartment 1]. Genes: gatA or gatB or gatC. EC 6.3.5.7
- tRNA(Ile)-lysidine synthetase: cytidine(34) in tRNA(Ile2) + L-lysine + ATP <=> lysidine(34) in tRNA(Ile2) + diphosphate + AMP [generic compartment 1]. Genes: tilS. EC 6.3.4.19
- 7-cyano-7-deazaguanine synthase: ADP + H(+) + 7-cyano-7-carbaguanine + phosphate + H2O <=> ATP + NH4(+) + 7-carboxy-7-carbaguanine [generic compartment 1]. Genes: Cj0016. EC 6.3.4.20
- GMP synthase (glutamine-hydrolyzing): GMP + diphosphate + AMP + 2 H(+) + L-glutamate <=> XMP + ATP + L-glutamine + H2O [generic compartment 1]. Genes: guaA. EC 6.3.5.2
- NAD(+) synthase: deamido-NAD(+) + ATP + NH4(+) <=> diphosphate + NAD(+) + AMP + H(+) [generic compartment 1]. Genes: nadE. EC 6.3.1.5
- phosphoribosylamine--glycine ligase: N(1)-(5-phospho-beta-D-ribosyl)glycinamide + ADP + H(+) + phosphate <=> 5-phospho-beta-D-ribosylamine + ATP + glycine [generic compartment 1]. Genes: purD. EC 6.3.4.13
- CTP synthase (glutamine hydrolyzing): UTP + ATP + NH4(+) <=> CTP + ADP + 2 H(+) + phosphate [generic compartment 1]. Genes: pyrG. EC 6.3.4.2
- D-alanine--D-alanine ligase: 2 D-alanine + ATP <=> ADP + D-alanyl-D-alanine + H(+) + phosphate [generic compartment 1]. Genes: ddl. EC 6.3.2.4
- CTP synthase (glutamine hydrolyzing): UTP + ATP + L-glutamine + H2O <=> CTP + ADP + 2 H(+) + L-glutamate + phosphate [generic compartment 1]. Genes: pyrG. EC 6.3.4.2
- UDP-N-acetylmuramoyl-L-alanyl-D-glutamate--2,6-diaminopimelate ligase: ADP + UDP-N-acetyl-alpha-D-muramoyl-L-alanyl-gamma-D-glutamyl-meso-2,6-diaminopimelate + H(+) + phosphate <=> ATP + UDP-N-acetyl-alpha-D-muramoyl-L-alanyl-D-glutamate + meso-2,6-diaminopimelate [generic compartment 1]. Genes: murE. EC 6.3.2.13
- argininosuccinate synthase: diphosphate + AMP + Argininosuccinic acid <=> L-aspartate + ATP + L-citrulline [generic compartment 1]. Genes: argG. EC 6.3.4.5
- UDP-N-acetylmuramoyl-L-alanine--D-glutamate ligase: ADP + UDP-N-acetyl-alpha-D-muramoyl-L-alanyl-D-glutamate + H(+) + phosphate <=> ATP + D-glutamate + UDP-N-acetyl-alpha-D-muramoyl-L-alanine [generic compartment 1]. Genes: murD. EC 6.3.2.9
- phosphoribosylaminoimidazolesuccinocarboxamide synthase: (2S)-2-[5-amino-1-(5-phospho-beta-D-ribosyl)imidazole-4-carboxamido]succinate + ADP + 2 H(+) + phosphate <=> L-aspartate + ATP + 5-amino-1-(5-phospho-D-ribosyl)imidazole-4-carboxylate [generic compartment 1]. Genes: purC. EC 6.3.2.6
- adenylosuccinate synthase: IMP + GTP + L-aspartate + 2 H(+) <=> GDP + N6-(1,2-Dicarboxyethyl)-AMP + phosphate [generic compartment 1]. Genes: purA. EC 6.3.4.4
- carbamoyl-phosphate synthase (glutamine-hydrolyzing): hydrogencarbonate + 2 ATP + L-glutamine + H2O <=> 2 ADP + carbamoyl phosphate + 2 H(+) + L-glutamate + phosphate [generic compartment 1]. Genes: carA or carB. EC 6.3.5.5, 6.3.4.16
- carbamoyl-phosphate synthase (ammonia): hydrogencarbonate + 2 ATP + NH4(+) <=> 2 ADP + carbamoyl phosphate + 2 H(+) + phosphate [generic compartment 1]. Genes: carB. EC 6.3.4.16, 6.3.5.5
- dethiobiotin synthase: (4R,5S)-dethiobiotin + ADP + 3 H(+) + phosphate <=> (7R,8S)-7,8-diammoniononanoate + ATP + CO2 [generic compartment 1]. Genes: bioD. EC 6.3.3.3
